# O-Antigen nucleotide sugar biosynthesis - Campylobacter iguaniorum
KEGG pathway caj00541
Organism: Campylobacter iguaniorum (Prokaryotes > Bacteria > Campylobacterota > Campylobacter)
Derived from the reference map by orthology, which does not show that the pathway is active here.
Class: Metabolism > Glycan biosynthesis and metabolism

UDP-ManNAcA biosynthesis, UDP-GlcNAc => UDP-ManNAcA (module M01014, complete in this genome):
1. UDP-N-acetyl-alpha-D-glucosamine <=> UDP-N-acetyl-D-mannosamine (R00420, EC 5.1.3.14). Catalysed by UDP-N-acetylglucosamine 2-epimerase (non-hydrolysing): CIG1485E_0064.
2. UDP-N-acetyl-D-mannosamine => UDP-N-acetyl-D-mannosaminouronate. UDP-N-acetyl-D-mannosamine + 2 NAD+ + H2O <=> UDP-N-acetyl-D-mannosaminouronate + 2 NADH + 2 H+ (R03317, EC 1.1.1.336). Catalysed by UDP-N-acetyl-D-mannosaminuronic acid dehydrogenase: CIG1485E_0065.

CMP-Pse5Ac7Ac biosynthesis, UDP-GlcNAc => CMP-Pse5Ac7Ac (module M01007, partly present):
1. UDP-N-acetyl-alpha-D-glucosamine => UDP-2-acetamido-2,6-dideoxy-beta-L-arabino-hexos-4-ulose. UDP-N-acetyl-alpha-D-glucosamine <=> UDP-2-acetamido-2,6-dideoxy-beta-L-arabino-hexos-4-ulose + H2O (R09697, EC 4.2.1.115). Catalysed by UDP-N-acetylglucosamine 4,6-dehydratase: pseB (CIG1485E_1538).
2. UDP-2-acetamido-2,6-dideoxy-beta-L-arabino-hexos-4-ulose => UDP-4-amino-4,6-dideoxy-N-acetyl-beta-L-altrosamine. UDP-4-amino-4,6-dideoxy-N-acetyl-beta-L-altrosamine + 2-Oxoglutarate <=> UDP-2-acetamido-2,6-dideoxy-beta-L-arabino-hexos-4-ulose + L-Glutamate (R09825, EC 2.6.1.92). Catalysed by UDP-4-amino-4,6-dideoxy-L-N-acetyl-beta-L-altrosamine transaminase: pseC (CIG1485E_1519).
3. UDP-4-amino-4,6-dideoxy-N-acetyl-beta-L-altrosamine => UDP-2,4-bis(acetamido)-2,4,6-trideoxy-beta-L-altropyranose. Reaction R09842. No gene is listed for this step.
4. UDP-2,4-bis(acetamido)-2,4,6-trideoxy-beta-L-altropyranose => 2,4-Bis(acetamido)-2,4,6-trideoxy-beta-L-altropyranose. UDP-2,4-bis(acetamido)-2,4,6-trideoxy-beta-L-altropyranose + H2O <=> 2,4-Bis(acetamido)-2,4,6-trideoxy-beta-L-altropyranose + UDP (R09834, EC 3.6.1.57). Catalysed by UDP-2,4-diacetamido-2,4,6-trideoxy-beta-L-altropyranose hydrolase: pseG (CIG1485E_1502).
5. 2,4-Bis(acetamido)-2,4,6-trideoxy-beta-L-altropyranose => Pseudaminic acid. 2,4-Bis(acetamido)-2,4,6-trideoxy-beta-L-altropyranose + Phosphoenolpyruvate + H2O <=> Pseudaminic acid + Orthophosphate (R09841, EC 2.5.1.97). Catalysed by pseudaminic acid synthase: pseI (CIG1485E_1505).
6. Pseudaminic acid => CMP-pseudaminic acid. Pseudaminic acid + CTP <=> CMP-pseudaminic acid + Diphosphate (R09843, EC 2.7.7.81). Catalysed by pseudaminic acid cytidylyltransferase: pseF (CIG1485E_1498).

dTDP-D-Fuc4NAc biosynthesis, Glc-1P => dTDP-D-Fuc4NAc (module M01025, partly present):
1. D-Glucose 1-phosphate => dTDP-glucose. dTTP + D-Glucose 1-phosphate <=> Diphosphate + dTDP-glucose (R02328, EC 2.7.7.24). Catalysed by glucose-1-phosphate thymidylyltransferase: CIG1485E_0147.
2. dTDP-glucose => dTDP-4-oxo-6-deoxy-D-glucose. dTDP-glucose <=> dTDP-4-oxo-6-deoxy-D-glucose + H2O (R06513, EC 4.2.1.46). Catalysed by dTDP-glucose 4,6-dehydratase: CIG1485E_0148.
3. dTDP-4-oxo-6-deoxy-D-glucose => dTDP-4-amino-4,6-dideoxy-D-galactose. dTDP-4-amino-4,6-dideoxy-D-galactose + 2-Oxoglutarate <=> dTDP-4-oxo-6-deoxy-D-glucose + L-Glutamate (R04438, EC 2.6.1.59). Catalysed by dTDP-4-amino-4,6-dideoxygalactose transaminase: CIG1485E_0153.
4. dTDP-4-amino-4,6-dideoxy-D-galactose => dTDP-4-acetamido-4,6-dideoxy-alpha-D-galactose. Reaction R10142. No gene is listed for this step.

UDP-GalNAcA biosynthesis, UDP-GlcNAc => UDP-GalNAcA (module M01036, partly present):
1. UDP-N-acetyl-alpha-D-glucosamine => UDP-N-acetyl-2-amino-2-deoxy-D-glucuronate. UDP-N-acetyl-alpha-D-glucosamine + 2 NAD+ + H2O <=> UDP-N-acetyl-2-amino-2-deoxy-D-glucuronate + 2 NADH + 2 H+ (R00421, EC 1.1.1.136). Catalysed by UDP-N-acetyl-D-glucosamine/UDP-N-acetyl-D-galactosamine dehydrogenase: CIG1485E_1404.
2. UDP-N-acetyl-2-amino-2-deoxy-D-glucuronate <=> UDP-N-acetyl-D-galactosaminuronic acid. Reaction R08706. No gene is listed for this step.
3. From the substrate of step 1: UDP-N-acetyl-alpha-D-glucosamine => UDP-N-acetyl-D-galactosamine. Reaction R00418. No gene is listed for this step.
4. UDP-N-acetyl-D-galactosamine => UDP-N-acetyl-D-galactosaminuronic acid. UDP-N-acetyl-D-galactosamine + 2 NAD+ + H2O <=> UDP-N-acetyl-D-galactosaminuronic acid + 2 NADH + 2 H+ (R06894, EC 1.1.1.-). Catalysed by UDP-N-acetyl-D-glucosamine/UDP-N-acetyl-D-galactosamine dehydrogenase: CIG1485E_1404.

Further reactions:
- UDP-N-acetyl-alpha-D-glucosamine => UDP-2-acetamido-4-dehydro-2,6-dideoxyglucose. UDP-N-acetyl-alpha-D-glucosamine <=> UDP-2-acetamido-4-dehydro-2,6-dideoxyglucose + H2O (R10266, EC 4.2.1.135). Catalysed by UDP-N-acetylglucosamine 4,6-dehydratase: pglF (CIG1485E_1365).
- GDP-4-dehydro-6-deoxy-D-mannose => GDP-4-amino-4,6-dideoxy-alpha-D-mannose. GDP-4-amino-4,6-dideoxy-alpha-D-mannose + 2-Oxoglutarate <=> GDP-4-dehydro-6-deoxy-D-mannose + L-Glutamate (R10460, EC 2.6.1.102). Catalysed by perosamine synthetase: CIG1485E_0026.
- D-Glucose 1-phosphate <=> UDP-glucose. UTP + D-Glucose 1-phosphate <=> Diphosphate + UDP-glucose (R00289, EC 2.7.7.9). Catalysed by UTP--glucose-1-phosphate uridylyltransferase: galU (CIG1485E_0488).
- N-Acetyl-alpha-D-glucosamine 1-phosphate => UDP-N-acetyl-alpha-D-glucosamine. UTP + N-Acetyl-alpha-D-glucosamine 1-phosphate <=> Diphosphate + UDP-N-acetyl-alpha-D-glucosamine (R00416, EC 2.7.7.23). Catalysed by bifunctional UDP-N-acetylglucosamine pyrophosphorylase / glucosamine-1-phosphate N-acetyltransferase: glmU (CIG1485E_0803).

Other genes on the map:
- gne (CIG1485E_1397): UDP-GlcNAc/Glc 4-epimerase [K01784; EC 5.1.3.2]
- CIG1485E_1403: UDP-glucuronic acid epimerase [K08679; EC 5.1.3.6]

Modules complete in this genome:
- CMP-KDO biosynthesis, ribulose-5P => CMP-KDO (M00063)
- UDP-BacNAc4NAc biosynthesis, UDP-GlcNAc => UDP-BacNAc4NAc (M01010)
- UDP-ManNAcA biosynthesis, UDP-GlcNAc => UDP-ManNAcA (M01014)
- CMP-Leg5Ac7Ac biosynthesis, UDP-BacNAc4NAc => CMP-Leg5Ac7Ac (M01011)
